Phospholipid metabolism in Bugula neritina

Class: Lipid metabolism. Proteins placed by automatic annotation (unreviewed entries).

Other members. Genes: EB796_019879 (A0A7J7J714), EB796_008597 (A0A7J7K4G8), EB796_002011 (A0A7J7KNB6)
